Protein translocation > mitochondrion > inner mitochondrion membrane TIM translocation system > component B14-7
Phyllostachys edulis, MapMan bin assignment (PLAZA 5.0)

Identifier: 23.2.3.8
Parent bin: Protein translocation > mitochondrion > inner mitochondrion membrane TIM translocation system

Genes assigned to this bin (2):
- PH02Gene22847
- PH02Gene16804
